# Staphylococcus aureus B119

Carbohydrate-active enzymes of this genome, by CAZy family (locus or protein name [GenBank protein]).
Taxonomy ID: 1280
Lineage: cellular organisms; Bacteria; Bacillati; Bacillota; Bacilli; Caryophanales; Staphylococcaceae; Staphylococcus
Glycoside Hydrolases (GH) in 14 proteins; GlycosylTransferases (GT) in 22 proteins; Polysaccharide Lyases (PL) in 1 proteins; Carbohydrate Esterases (CE) in 2 proteins; Carbohydrate-Binding Modules (CBM) in 5 proteins

GH1
  SaO322_02112 (LacG) [QBX62688.1]
  SaO322_00204 [QBX60862.1]
GH13
  SaO322_00450 [QBX61105.1]
  SaO322_01394 (MalA) [QBX62027.1]
GH32
  SaO322_01953 [QBX62543.1]
GH73
  SaO322_02219 [QBX62795.1]
  SaO322_02550 [QBX63124.1]
  SaO322_00942 [QBX61579.1]
  SaO322_01645 [QBX62278.1]
GH170
  SaO322_00132 [QBX60790.1]
GHnc
  SaO322_02012 [QBX62597.1]
  SaO322_01799 (YqbO) [QBX62391.1]
  SaO322_02475 (IsaA) [QBX63049.1]
  SaO322_00313 [QBX60970.1]
GT2
  SaO322_00690 [QBX61330.1]
  SaO322_02470 [QBX63044.1]
  SaO322_02576 [QBX63150.1]
  SaO322_00628 (TagX) [QBX61268.1]
  SaO322_00194 [QBX60852.1]
GT4
  SaO322_00554 [QBX61194.1]
  SaO322_01350 (BshA) [QBX61983.1]
  SaO322_00925 (fragment) [QBX61562.1]
  SaO322_02554 (Gtf1) [QBX63128.1]
  SaO322_00555 (Tage_5) [QBX61195.1]
  SaO322_00075 [QBX60733.1]
  SaO322_00104 [QBX60762.1]
GT8
  SaO322_02553 (Gtf2) [QBX63127.1]
GT26
  SaO322_00624 (TagA) [QBX61264.1]
GT28
  SaO322_01311 (MurG) [QBX61945.1]
  SaO322_00905 (UgtP) [QBX61544.1]
GT51
  SaO322_01783 [QBX62375.1]
  SaO322_01602 [QBX62235.1]
  SaO322_01342 (Pbp2) [QBX61975.1]
GT119
  SaO322_00999 [QBX61636.1]
  SaO322_02000 [QBX62585.1]
GTnc
  SaO322_00100 [QBX60758.1]
PL8
  SaO322_02124 [QBX62700.1]
CE4
  SaO322_02578 [QBX63152.1]
CE9
  SaO322_00687 [QBX61327.1]
CBM50
  SaO322_00056 [QBX60714.1]
  SaO322_00741 [QBX61381.1]
  SaO322_01371 (EbpS) [QBX62004.1]
CBM50+CBM50
  SaO322_00652 [QBX61292.1]
CBM50+CBM50+CBM50
  SaO322_00439 [QBX61095.1]